One subsystem of EMBL GEMs Palleronia marisminoris CECT 7066, a genome-scale metabolic model of Palleronia marisminoris CECT 7066: 7 reactions and 6 genes.
The model file names no subsystems; reactions are grouped by the subsystem or pathway that their identifiers have in BiGG, VMH, KEGG or MetaCyc, so a group may be only a fragment of its pathway.

1. 3  nucleotidase  3  AMP, EC 3.1.3.6
   H2O + 3'-AMP → Adenosine + Phosphate  (cytosol)
   Genes: WP_085852944.1

2. 3  nucleotidase  3  UMP, EC 3.1.3.6
   H2O + 3'-UMP → Phosphate + Uridine  (cytosol)
   Genes: WP_085852944.1

3. 3  nucleotidase  3  cMP, EC 3.1.3.6
   H2O + 3'-cmp → Cytidine + Phosphate  (cytosol)
   Genes: WP_085852944.1

4. 3  nucleotidase  guanosine 3  phosphate, EC 3.1.3.6
   H2O + 3'-GMP → Guanosine + Phosphate  (cytosol)
   Genes: WP_085852944.1

5. Phosphoribosylformylglycinamidine synthase, EC 6.3.5.3
   ATP + N2-Formyl-N1-(5-phospho-D-ribosyl)glycinamide + L-Glutamine + H2O → ADP + 2-(Formamido)-N1-(5-phospho-D-ribosyl)acetamidine + L-Glutamate + 2 H+ + Phosphate  (cytosol)
   Genes: WP_085852506.1 and WP_085854868.1 and WP_085854870.1

6. Phosphoribosylaminoimidazole synthetase, EC 6.3.3.1
   ATP + 2-(Formamido)-N1-(5-phospho-D-ribosyl)acetamidine → ADP + 5-amino-1-(5-phospho-D-ribosyl)imidazole + H+ + Phosphate  (cytosol)
   Genes: WP_085852314.1

7. Uricase, EC 1.7.3.3
   2 H2O + O2 + Urate → Allantoin + CO2 + Hydrogen peroxide  (cytosol)
   Genes: WP_085854777.1

Subsystem: Nucleotides and nucleic acids